EMBL GEMs Blautia schinkii DSM 10518: Cofactor and Prosthetic Group Biosynthesis
Organism: Blautia schinkii DSM 10518
101 reactions and 81 genes.
The model file names no subsystems; reactions are grouped by the subsystem or pathway that their identifiers have in BiGG, VMH, KEGG or MetaCyc, so a group may be only a fragment of its pathway.

1. Acyl-carrier protein synthase (ACPS1), EC 2.7.8.7
   Apoprotein + CoA → Acyl carrier protein + H+ + Adenosine 3',5'-bisphosphate  (cytosol)
   Genes: WP_044936573.1

2. 4-amino-2-methyl-5-phosphomethylpyrimidine synthetase (AMPMS2)
   5-amino-1-(5-phospho-D-ribosyl)imidazole + H2O + NAD+ → 4-Amino-2-methyl-5-phosphomethylpyrimidine + 2 Formate + 3 H+ + NADH  (cytosol)
   Genes: WP_044936842.1

3. Phosphomethylpyrimidine kinase (PMPK), EC 2.7.4.7
   4-Amino-2-methyl-5-phosphomethylpyrimidine + ATP → 2-Methyl-4-amino-5-hydroxymethylpyrimidine diphosphate + ADP  (cytosol)
   Genes: WP_084171910.1

4. Thiamine-phosphate diphosphorylase (TMPPP), EC 2.5.1.3
   2-Methyl-4-amino-5-hydroxymethylpyrimidine diphosphate + 4-Methyl-5-(2-phosphoethyl)-thiazole + H+ → Diphosphate + Thiamin monophosphate  (cytosol)
   Genes: WP_044936839.1 or WP_084171259.1 or WP_084171910.1

5. Thiamine-phosphate kinase (TMPK), EC 2.7.4.16
   ATP + Thiamin monophosphate → ADP + Thiamine diphosphate  (cytosol)

6. Biotin synthase (BTS3r), EC 2.8.1.6
   Dethiobiotin + 2 Sulfur ⇌ Biotin + Hydrogen sulfide  (cytosol)
   Genes: WP_044940514.1

7. Cyclic pyranopterin monophosphate synthase (CPMPS), EC 4.1.99.18
   GTP + H2O → Cyclic pyranopterin monophosphate + Diphosphate  (cytosol)
   Genes: WP_044938529.1 and WP_044948174.1

8. Molybdopterin synthase (MPTS)
   Cyclic pyranopterin monophosphate + Cu2+ + 2 MoaD Protein with thiocarboxylate → 5 H+ + 2 MoaD Protein with carboxylate + Molybdopterin  (cytosol)

9. Molybdopterin synthase sulfurylase (MPTSS)
   ATP + H+ + MoaD Protein with carboxylate → MoaD Protein with bound AMP + Diphosphate  (cytosol)
   Genes: WP_044942021.1

10. MoaD sulfuration (nadh, assumed) (MOADSUx)
   IscS with bound sulfur + MoaD Protein with bound AMP + NADH → AMP + IscS sulfur acceptor protein + MoaD Protein with thiocarboxylate + NAD+  (cytosol)

11. ISC Cysteine desulfuration (ICYSDS)
   L-Cysteine + IscS sulfur acceptor protein → L-Alanine + IscS with bound sulfur  (cytosol)
   Genes: WP_044937180.1 or WP_044946913.1

12. Alanine transaminase (ALATA_L2)
   L-Alanine + Pyridoxal 5'-phosphate → Pyridoxamine 5'-phosphate + Pyruvate  (cytosol)
   Genes: WP_044939716.1

13. Pyridoxamine 5'-phosphate oxidase (PYAM5PO), EC 1.4.3.5
   H2O + O2 + Pyridoxamine 5'-phosphate → Hydrogen peroxide + Ammonium + Pyridoxal 5'-phosphate  (cytosol)
   Genes: WP_044940899.1

14. D-alanine transaminase (ALATA_D2)
   D-Alanine + Pyridoxal 5'-phosphate → Pyridoxamine 5'-phosphate + Pyruvate  (cytosol)
   Genes: WP_044939716.1

15. 1-deoxy-D-xylulose 5-phosphate synthase (DXPS), EC 2.2.1.7
   Glyceraldehyde 3-phosphate + H+ + Pyruvate → CO2 + 1-deoxy-D-xylulose 5-phosphate  (cytosol)
   Genes: WP_084171285.1

16. 1-deoxy-D-xylulose reductoisomerase (DXPRIi), EC 1.1.1.267
   1-deoxy-D-xylulose 5-phosphate + H+ + NADPH → 2-C-methyl-D-erythritol 4-phosphate + NADP+  (cytosol)
   Genes: WP_044945213.1

17. 2-C-methyl-D-erythritol 4-phosphate cytidylyltransferase (MEPCT), EC 2.7.7.60
   2-C-methyl-D-erythritol 4-phosphate + CTP + H+ → 4-(cytidine 5'-diphospho)-2-C-methyl-D-erythritol + Diphosphate  (cytosol)
   Genes: WP_044943646.1

18. 4-(cytidine 5'-diphospho)-2-C-methyl-D-erythritol kinase (CDPMEK), EC 2.7.1.148
   4-(cytidine 5'-diphospho)-2-C-methyl-D-erythritol + ATP → 2-phospho-4-(cytidine 5'-diphospho)-2-C-methyl-D-erythritol + ADP + H+  (cytosol)
   Genes: WP_044941248.1

19. 2-C-methyl-D-erythritol 2,4-cyclodiphosphate synthase (MECDPS), EC 4.6.1.12
   2-phospho-4-(cytidine 5'-diphospho)-2-C-methyl-D-erythritol → 2-C-methyl-D-erythritol 2,4-cyclodiphosphate + CMP  (cytosol)
   Genes: WP_044939506.1

20. 2C-methyl-D-erythritol 2,4 cyclodiphosphate dehydratase (MECDPDH2)
   2-C-methyl-D-erythritol 2,4-cyclodiphosphate + NADH → 1-hydroxy-2-methyl-2-(E)-butenyl 4-diphosphate + H2O + NAD+  (cytosol)
   Genes: WP_044939759.1 or WP_044939785.1

21. 1-hydroxy-2-methyl-2-(E)-butenyl 4-diphosphate reductase (dmpp) (DMPPS), EC 1.17.1.2
   H+ + 1-hydroxy-2-methyl-2-(E)-butenyl 4-diphosphate + NADH → Dimethylallyl diphosphate + H2O + NAD+  (cytosol)
   Genes: WP_044948122.1 or WP_044948124.1

22. Dimethylallyltranstransferase (DMATT), EC 2.5.1.1
   Dimethylallyl diphosphate + Isopentenyl diphosphate → Geranyl diphosphate + Diphosphate  (cytosol)
   Genes: WP_044936540.1

23. Geranyltranstransferase (GRTT), EC 2.5.1.10
   Geranyl diphosphate + Isopentenyl diphosphate → Farnesyl diphosphate + Diphosphate  (cytosol)
   Genes: WP_044936540.1

24. Octaprenyl pyrophosphate synthase (OCTDPS), EC 2.5.1.90
   Farnesyl diphosphate + 5 Isopentenyl diphosphate → All-trans-Octaprenyl diphosphate + 5 Diphosphate  (cytosol)

25. 1,4-dihydroxy-2-naphthoate octaprenyltransferase (DHNAOT)
   1,4-Dihydroxy-2-naphthoate + All-trans-Octaprenyl diphosphate → 2-Demethylmenaquinone 8 + CO2 + H+ + Diphosphate  (cytosol)

26. S-adenosylmethione:2-demethylmenaquinone methyltransferase (AMMQT8_2)
   2-Demethylmenaquinone 8 + S-Adenosyl-L-methionine → S-Adenosyl-L-homocysteine + H+ + Menaquinone 8  (cytosol)
   Genes: WP_044941550.1 or WP_044945988.1

27. 1,4-dihydroxy-2-naphthoate octaprenyltransferase (DHNAOT4), EC 2.5.1.74
   1,4-Dihydroxy-2-naphthoate + H+ + All-trans-Octaprenyl diphosphate → 2-Demethylmenaquinol 8 + CO2 + Diphosphate  (cytosol)

28. Undecaprenyl diphosphate synthase (UDCPDPS), EC 2.5.1, 2.5.1.31, 2.5.1.
   Farnesyl diphosphate + 8 Isopentenyl diphosphate → 8 Diphosphate + Undecaprenyl diphosphate  (cytosol)
   Genes: WP_044945215.1

29. Isopentenyl-diphosphate D-isomerase (IPDDI), EC 5.3.3.2
   Isopentenyl diphosphate ⇌ Dimethylallyl diphosphate  (cytosol)
   Genes: WP_044938643.1

30. 1-hydroxy-2-methyl-2-(E)-butenyl 4-diphosphate reductase (ipdp) (IPDPS), EC 1.17.1.2
   H+ + 1-hydroxy-2-methyl-2-(E)-butenyl 4-diphosphate + NADH → H2O + Isopentenyl diphosphate + NAD+  (cytosol)
   Genes: WP_044948122.1 or WP_044948124.1

31. Pyridoxine 5'-phosphate synthase (PDX5PS)
   1-deoxy-D-xylulose 5-phosphate + NAD+ + O-Phospho-4-hydroxy-L-threonine → CO2 + H+ + 2 H2O + NADH + Pyridoxine 5'-phosphate + Phosphate  (cytosol)
   Genes: WP_044940548.1

32. Pyridoxine 5'-phosphate oxidase (PDX5POi), EC 1.4.3.5
   O2 + Pyridoxine 5'-phosphate → Hydrogen peroxide + Pyridoxal 5'-phosphate  (cytosol)
   Genes: WP_044940899.1

33. Pyridoxal 5-phosphate phosphatase (PYDXPP), EC 3.1.3.74
   H2O + Pyridoxal 5'-phosphate → Phosphate + Pyridoxal  (cytosol)
   Genes: WP_049974916.1

34. Pyridoxal kinase (PYDXK), EC 2.7.1.35
   ATP + Pyridoxal → ADP + H+ + Pyridoxal 5'-phosphate  (cytosol)

35. Pyridoxine 5-phosphate phosphatase (PDXPP), EC 3.1.3.74
   H2O + Pyridoxine 5'-phosphate → Phosphate + Pyridoxine  (cytosol)
   Genes: WP_049974916.1

36. Thiazole phosphate synthesis (THZPSN)
   ATP + L-Cysteine + 1-deoxy-D-xylulose 5-phosphate + L-Tyrosine → 4-Methyl-5-(2-phosphoethyl)-thiazole + L-Alanine + AMP + CO2 + H+ + H2O + Diphosphate + 4-Hydroxy-benzyl alcohol  (cytosol)
   Genes: WP_044936832.1 or WP_044940095.1 or (WP_044937178.1 and WP_049974766.1)

37. ISC [2Fe-2S] regeneration (I2FE2SR)
   [2Fe-1S] desulfurated iron-sulfur cluster + IscS with bound sulfur + IscU scaffold protein → 4 H+ + IscS sulfur acceptor protein + IscU with bound [2Fe-2S] cluster  (cytosol)
   Genes: (WP_044937180.1 and WP_044946916.1) or (WP_044946913.1 and WP_044946916.1)

38. ISC [2Fe-2S] Transfer (I2FE2ST)
   4 H+ + IscU with bound [2Fe-2S] cluster → [2Fe-2S] iron-sulfur cluster + IscU scaffold protein  (cytosol)
   Genes: WP_044946913.1 and WP_044946916.1

39. Biotin synthase (BTS5)
   [2Fe-2S] iron-sulfur cluster + S-Adenosyl-L-methionine + Dethiobiotin → [2Fe-1S] desulfurated iron-sulfur cluster + Biotin + 5'-Deoxyadenosine + H+ + L-Methionine  (cytosol)

40. 5'-deoxyadenosine nuclosidase (5DOAN)
   5'-Deoxyadenosine + H2O → 5'-deoxyribose + Adenine  (cytosol)

41. Molybdopterin adenylyltransferase (MPTAT), EC 2.7.7.75
   ATP + H+ + Molybdopterin → Adenylated molybdopterin + Diphosphate  (cytosol)
   Genes: WP_044938531.1

42. Bis-molybdenum cofactor synthase (BMOCOS)
   Molybdenum cofactor + Adenylated molybdopterin → AMP + Bis-molybdenum cofactor + Cu2+  (cytosol)
   Genes: WP_044948016.1

43. Bis-molybdopterin guanine dinucleotide synthase (single GDP) (BMOGDS1)
   Bis-molybdenum cofactor + GTP + H+ → Bis-molybdopterin mono-guanine dinucleotide + Diphosphate  (cytosol)
   Genes: WP_084171995.1

44. Bis-molybdopterin guanine dinucleotide synthase (BMOGDS2)
   Bis-molybdopterin mono-guanine dinucleotide + GTP + H+ → Bis-molybdopterin guanine dinucleotide + Diphosphate  (cytosol)
   Genes: WP_084171995.1

45. Molybdenum cofactor synthase (MOCOS)
   2 H+ + Molybdate + Adenylated molybdopterin → AMP + Cu2+ + H2O + Molybdenum cofactor  (cytosol)
   Genes: WP_044948016.1

46. 2,3-dihydroxybenzoylserine hydrolase (DHBSH)
   2,3-dihydroxybenzoylserine + H2O → 2,3-Dihydroxybenzoate + L-Serine  (cytosol)

47. 2,3-dihydroxybenzoate adenylate synthase (DHBS), EC 2.7.7.58
   2,3-Dihydroxybenzoate + ATP + H+ → (2,3-Dihydroxybenzoyl)adenylate + Diphosphate  (cytosol)
   Genes: WP_044945859.1

48. Enterochelin synthase (ENTCS_1)
   3 (2,3-Dihydroxybenzoyl)adenylate + 3 L-seryl-AMP → 6 AMP + Enterochelin + 6 H+  (cytosol)

49. (L-seryl)adenylate synthase (SERASr)
   ATP + H+ + L-Serine ⇌ Diphosphate + L-seryl-AMP  (cytosol)
   Genes: WP_044937060.1 or WP_044947269.1

50. Dihydrofolate synthase (DHFS), EC 6.3.2.17
   ATP + Dihydropteroate + L-Glutamate → ADP + 7,8-Dihydrofolate + H+ + Phosphate  (cytosol)
   Genes: WP_044942049.1 or WP_044943399.1

51. Dihydrofolate reductase (DHFR), EC 1.5.1.3
   7,8-Dihydrofolate + H+ + NADPH ⇌ NADP+ + 5,6,7,8-Tetrahydrofolate  (cytosol)
   Genes: WP_044939809.1

52. Erythrose 4-phosphate dehydrogenase (E4PD), EC 1.2.1.72
   D-Erythrose 4-phosphate + H2O + NAD+ ⇌ 4-Phospho-D-erythronate + 2 H+ + NADH  (cytosol)

53. Erythronate 4-phosphate (4per) dehydrogenase (PERD), EC 1.1.1.290
   4-Phospho-D-erythronate + NAD+ ⇌ H+ + NADH + 2-Oxo-3-hydroxy-4-phosphobutanoate  (cytosol)
   Genes: WP_044946287.1

54. O-Phospho-4-hydroxy-L-threonine:2-oxoglutarate aminotransferase (OHPBAT), EC 2.6.1.52
   L-Glutamate + 2-Oxo-3-hydroxy-4-phosphobutanoate ⇌ 2-Oxoglutarate + O-Phospho-4-hydroxy-L-threonine  (cytosol)
   Genes: WP_044947054.1

55. 4-Hydroxy-L-threonine synthase (4HTHRS), EC 4.2.3.1
   H2O + O-Phospho-4-hydroxy-L-threonine → 4-Hydroxy-L-threonine + Phosphate  (cytosol)
   Genes: WP_044942608.1

56. 4-Hydroxy-L-threonine kinase (4HTHRK), EC 2.7.1
   4-Hydroxy-L-threonine + ATP → ADP + H+ + O-Phospho-4-hydroxy-L-threonine  (cytosol)

57. GDP diphosphokinase (GDPDPK), EC 2.7.6.5
   ATP + GDP → AMP + H+ + Guanosine 3',5'-bis(diphosphate)  (cytosol)

58. Guanosine-3',5'-bis(diphosphate) 3'-diphosphatase (PPGPPDP), EC 3.1.7.2
   H2O + Guanosine 3',5'-bis(diphosphate) → GDP + Diphosphate  (cytosol)
   Genes: WP_044946541.1

59. Glutathione oxidoreductase (GTHOr), EC 1.8.1.7
   Oxidized glutathione + H+ + NADPH ⇌ 2 Reduced glutathione + NADP+  (cytosol)
   Genes: WP_044948042.1

60. GTP cyclohydrolase I (GTPCI), EC 3.5.4.16
   GTP + H2O → 2-Amino-4-hydroxy-6-(erythro-1,2,3-trihydroxypropyl)dihydropteridine triphosphate + Formate + H+  (cytosol)
   Genes: WP_044948560.1

61. Dihydroneopterin triphosphate pyrophosphatase (DNTPPA), EC 3.6.1.67
   2-Amino-4-hydroxy-6-(erythro-1,2,3-trihydroxypropyl)dihydropteridine triphosphate + H2O → Dihydroneopterin monophosphate + H+ + Diphosphate  (cytosol)
   Genes: WP_044941716.1 or WP_049974786.1

62. Dihydroneopterin monophosphate dephosphorylase (DNMPPA), EC 3.6.1.-
   Dihydroneopterin monophosphate + H2O → Dihydroneopterin + Phosphate  (cytosol)
   Genes: WP_044939621.1 or WP_044941716.1 or WP_049974786.1

63. GTP diphosphokinase (GTPDPK), EC 2.7.6.5
   ATP + GTP → AMP + Guanosine 3'-diphosphate 5'-triphosphate + H+  (cytosol)
   Genes: WP_044939441.1 or WP_044947417.1

64. Guanosine 3'-diphosphate 5'-triphosphate 3'-diphosphatase (GDPTPDP), EC 3.1.7.2
   Guanosine 3'-diphosphate 5'-triphosphate + H2O → GTP + Diphosphate  (cytosol)
   Genes: WP_044946541.1

65. Hydroxymethylpyrimidine kinase (ATP) (HMPK1), EC 2.7.1.49
   4-Amino-5-hydroxymethyl-2-methylpyrimidine + ATP → 4-Amino-2-methyl-5-phosphomethylpyrimidine + ADP + H+  (cytosol)
   Genes: WP_084171910.1

66. Isochorismate synthase (ICHORS), EC 5.4.4.2
   Chorismate ⇌ Isochorismate  (cytosol)

67. 3-methyl-2-oxobutanoate hydroxymethyltransferase (MOHMT), EC 2.1.2.11
   3-Methyl-2-oxobutanoate + H2O + 5,10-Methylenetetrahydrofolate → 2-Dehydropantoate + 5,6,7,8-Tetrahydrofolate  (cytosol)

68. 2-dehydropantoate 2-reductase (DPR), EC 1.1.1.169
   2-Dehydropantoate + H+ + NADPH → NADP+ + (R)-Pantoate  (cytosol)
   Genes: WP_044938695.1 or WP_044940488.1

69. Pantothenate synthase (PANTS), EC 6.3.2.1
   Beta-Alanine + ATP + (R)-Pantoate → AMP + H+ + (R)-Pantothenate + Diphosphate  (cytosol)

70. Pantothenate kinase (PNTK), EC 2.7.1.33
   ATP + (R)-Pantothenate → D-4'-Phosphopantothenate + ADP + H+  (cytosol)
   Genes: WP_044940518.1

71. Phosphopantothenate-cysteine ligase (PPNCL2), EC 6.3.2.5
   D-4'-Phosphopantothenate + CTP + L-Cysteine → N-((R)-4-Phosphopantothenoyl)-L-cysteine + CMP + H+ + Diphosphate  (cytosol)
   Genes: WP_044940120.1

72. Phosphopantothenoylcysteine decarboxylase (PPCDC), EC 4.1.1.36
   N-((R)-4-Phosphopantothenoyl)-L-cysteine + H+ → CO2 + Pantetheine 4'-phosphate  (cytosol)
   Genes: WP_044940120.1

73. Pantetheine-phosphate adenylyltransferase (PTPATi), EC 2.7.7.3
   ATP + H+ + Pantetheine 4'-phosphate → Dephospho-CoA + Diphosphate  (cytosol)
   Genes: WP_044939449.1

74. Dephospho-CoA kinase (DPCOAK), EC 2.7.1.24
   ATP + Dephospho-CoA → ADP + CoA + H+  (cytosol)
   Genes: WP_044947950.1

75. NAD diphosphatase (NADDP), EC 3.6.1.9
   H2O + NAD+ → AMP + 2 H+ + NMN  (cytosol)
   Genes: WP_044944856.1 or WP_044948103.1

76. Nicotinamide-nucleotide adenylyltransferase (NMNAT), EC 2.7.7.18
   ATP + H+ + NMN → NAD+ + Diphosphate  (cytosol)
   Genes: WP_044938961.1

77. NAD kinase (NADK), EC 2.7.1.23
   ATP + NAD+ → ADP + H+ + NADP+  (cytosol)
   Genes: WP_044936534.1

78. NAD synthase (nh3) (NADS1), EC 6.3.1.5
   ATP + Deamino-NAD+ + Ammonium → AMP + H+ + NAD+ + Diphosphate  (cytosol)
   Genes: WP_044942191.1

79. Nicotinamidase (NNAM), EC 3.5.1.19
   H2O + Nicotinamide → Nicotinate + Ammonium  (cytosol)
   Genes: WP_044938651.1

80. Riboflavin kinase (RBFK), EC 2.7.1.26
   ATP + Riboflavin → ADP + FMN + H+  (cytosol)
   Genes: WP_044943521.1

81. FMN adenylyltransferase (FMNAT), EC 2.7.7.2
   ATP + FMN + H+ → FAD + Diphosphate  (cytosol)
   Genes: WP_044943521.1

82. FMN reductase (FMNRx), EC 1.5.1.42
   FMN + H+ + NADH → Reduced FMN + NAD+  (cytosol)
   Genes: WP_044945981.1

83. Ribosylnicotinamide kinase (RNMK), EC 2.7.1.22
   ATP + N Ribosylnicotinamide C11H15N2O5 → ADP + H+ + NMN  (cytosol)
   Genes: WP_084171330.1

84. O-succinylbenzoate-CoA synthase (SUCBZS), EC 4.2.1.113
   2-Succinyl-6-hydroxy-2,4-cyclohexadiene-1-carboxylate → H2O + O-Succinylbenzoate  (cytosol)

85. O-succinylbenzoate-CoA ligase (SUCBZL), EC 6.2.1.26
   ATP + CoA + O-Succinylbenzoate → AMP + Diphosphate + O-Succinylbenzoyl-CoA  (cytosol)
   Genes: WP_044937772.1 or WP_044943864.1

86. Naphthoate synthase (NPHS), EC 4.1.3.36
   O-Succinylbenzoyl-CoA → CoA + 1,4-Dihydroxy-2-naphthoate  (cytosol)

87. Coproporphyrinogen oxidase (O2 required) (CPPPGO), EC 1.3.3.3
   Coproporphyrinogen III + 2 H+ + O2 → 2 CO2 + 2 H2O + Protoporphyrinogen IX  (cytosol)
   Genes: WP_044947590.1

88. Protoporphyrinogen oxidase (aerobic) (PPPGO), EC 1.3.3.4
   1.5 O2 + Protoporphyrinogen IX → 3 H2O + Protoporphyrin  (cytosol)
   Genes: WP_044948382.1

89. Ferrochelatase (FCLT), EC 4.99.1.1
   Fe2+ + Protoporphyrin → 2 H+ + Protoheme  (cytosol)

90. Iron-sulfur cluster damage (peroxide, spontaneous) (FESD1s)
   2 [4Fe-4S] iron-sulfur cluster + 2 H+ + Hydrogen peroxide → 2 [3Fe-4S] damaged iron-sulfur cluster + 2 Fe3+ + 2 H2O  (cytosol)
   Genes: none (spontaneous)

91. Iron-sulfur cluster repair (FESR)
   [3Fe-4S] damaged iron-sulfur cluster + Fe2+ → [4Fe-4S] iron-sulfur cluster  (cytosol)

92. Glutamate-1-semialdehyde aminotransferase (G1SAT), EC 5.4.3.8
   L-Glutamate 1-semialdehyde ⇌ 5-Amino-4-oxopentanoate  (cytosol)
   Genes: WP_044944622.1 or WP_044947919.1

93. Porphobilinogen synthase (PPBNGS), EC 4.2.1.24
   2 5-Amino-4-oxopentanoate → H+ + 2 H2O + Porphobilinogen  (cytosol)
   Genes: WP_044947918.1

94. Hydroxymethylbilane synthase (HMBS), EC 4.3.1.8
   H2O + 4 Porphobilinogen → Hydroxymethylbilane + 4 Ammonium  (cytosol)
   Genes: WP_044947914.1

95. Uroporphyrinogen-III synthase (UPP3S), EC 4.2.1.75
   Hydroxymethylbilane → H2O + Uroporphyrinogen III  (cytosol)
   Genes: WP_044947916.1

96. Uroporphyrinogen methyltransferase (UPP3MT), EC 2.1.1.107
   2 S-Adenosyl-L-methionine + Uroporphyrinogen III → 2 S-Adenosyl-L-homocysteine + Dihydrosirohydrochlorin + H+  (cytosol)
   Genes: WP_044947916.1

97. Sirohydrochlorin dehydrogenase (NAD) (SHCHD2), EC 1.3.1.76
   Dihydrosirohydrochlorin + NAD+ → H+ + NADH + Sirohydrochlorin  (cytosol)
   Genes: WP_044947910.1

98. Sirohydrochlorin ferrochelatase (SHCHF), EC 4.99.1.4
   Fe2+ + Sirohydrochlorin → 3 H+ + Siroheme  (cytosol)
   Genes: WP_044947910.1

99. Uroporphyrinogen decarboxylase (uroporphyrinogen III) (UPPDC1), EC 4.1.1.37
   4 H+ + Uroporphyrinogen III → 4 CO2 + Coproporphyrinogen III  (cytosol)

100. Glutamyl-tRNA reductase (GLUTRR), EC 1.2.1.70
   L-Glutamyl-tRNA(Glu) + H+ + NADPH → L-Glutamate 1-semialdehyde + NADP+ + TRNA (Glu)  (cytosol)
   Genes: WP_044947908.1

101. Glutamyl-tRNA synthetase (GLUTRS), EC 6.1.1.24
   ATP + L-Glutamate + TRNA (Glu) → AMP + L-Glutamyl-tRNA(Glu) + Diphosphate  (cytosol)
   Genes: WP_044936580.1